Pathway: Riboflavin metabolism - Acidaminococcus timonensis
KEGG pathway atio00740
Organism: Acidaminococcus timonensis (Prokaryotes > Bacteria > other Bacillota > Acidaminococcus)
The steps and any description are KEGG's general ones. This genome's genes are matched to them by orthology.
Only part of this genome's gene assignments is listed here.
Class: Metabolism > Metabolism of cofactors and vitamins

Reactions:
GTP => 2,5-Diamino-6-(5-phospho-D-ribosylamino)pyrimidin-4(3H)-one. GTP + 4 H2O <=> Formate + 2,5-Diamino-6-(5-phospho-D-ribosylamino)pyrimidin-4(3H)-one + 2 Orthophosphate (R00425, EC 3.5.4.25). Catalysed by 3,4-dihydroxy 2-butanone 4-phosphate synthase / GTP cyclohydrolase II: ribA (ACFWTX_07655).
D-Ribulose 5-phosphate => L-3,4-Dihydroxybutan-2-one 4-phosphate. D-Ribulose 5-phosphate <=> L-3,4-Dihydroxybutan-2-one 4-phosphate + Formate (R07281, EC 4.1.99.12). Catalysed by 3,4-dihydroxy 2-butanone 4-phosphate synthase / GTP cyclohydrolase II: ribA.
5-Amino-6-(1-D-ribitylamino)uracil + L-3,4-Dihydroxybutan-2-one 4-phosphate => 6,7-Dimethyl-8-(D-ribityl)lumazine. 5-Amino-6-(1-D-ribitylamino)uracil + L-3,4-Dihydroxybutan-2-one 4-phosphate <=> 6,7-Dimethyl-8-(D-ribityl)lumazine + 2 H2O + Orthophosphate (R04457, EC 2.5.1.78). Catalysed by 6,7-dimethyl-8-ribityllumazine synthase: ribE (ACFWTX_07660).
